Methylglyoxal degradation in Hartmannibacter diazotrophicus

Class: Secondary metabolite metabolism. Proteins placed by automatic annotation (unreviewed entries).

Sub-pathway: (R)-lactate from methylglyoxal
Step 2 of 2: hydroxyacylglutathione hydrolase (EC 3.1.2.6). Genes: gloB (HDIA_3819, A0A2C9DB15)
  an S-(2-hydroxyacyl)glutathione + H2O = a 2-hydroxy carboxylate + glutathione + H(+) [RHEA:21864]
